Organism: Pseudoalteromonas tunicata D2. Proteins placed by automatic annotation (unreviewed entries).

Sub-pathway: 3-deoxy-D-manno-octulosonate from D-ribulose 5-phosphate
Step 2 of 3: 3-deoxy-8-phosphooctulonate synthase (EC 2.5.1.55). Genes: kdsA (PTD2_04616, A4CFL3)
  D-arabinose 5-phosphate + phosphoenolpyruvate + H2O = 3-deoxy-alpha-D-manno-2-octulosonate-8-phosphate + phosphate [RHEA:14053]

Pathway: 3-deoxy-D-manno-octulosonate biosynthesis (carbohydrate biosynthesis) in Pseudoalteromonas tunicata D2.
